A KEGG organism pathway
Organism: Moraxella nasibovis (Prokaryotes > Bacteria > other Gammaproteobacteria > Moraxella)
Projected from a reference pathway through KEGG orthologs, so not all of it need apply to this organism.

Genes
  mfd (LU290_05350): transcription-repair coupling factor [K03723; EC 5.6.2.4]
  uvrA (LU290_09295): excinuclease ABC subunit UvrA [K03701]
  uvrB (LU290_04515): excinuclease ABC subunit UvrB [K03702]
  uvrC (LU290_01680): excinuclease ABC subunit UvrC [K03703]
  polA (LU290_01105): DNA polymerase I [K02335; EC 2.7.7.7]
  ligA (LU290_10030): NAD-dependent DNA ligase LigA [K01972; EC 6.5.1.2]

The pathway described above: Nucleotide excision repair - Moraxella nasibovis
KEGG pathway mnj03420
Class: Genetic Information Processing > Replication and repair
